Organism: Triticum dicoccoides
Source: MapMan bin assignment (PLAZA 5.0)

Genes assigned to this bin (3):
- TRIDC5AG035460
- TRIDC5AG035470
- TRIDC5BG037330

MapMan bin: Cell cycle organisation > germline development > gamete fusion > gamete adhesion factor (GEX2)
Identifier: 13.7.2.3
Parent bin: Cell cycle organisation > germline development > gamete fusion
